Organism: Polaribacter atrinae. Proteins placed by automatic annotation (unreviewed entries).

Sub-pathway: dinitrogen from nitrate
Step 2 of 4: nitrite reductase (NO-forming) (EC 1.7.2.1). Genes: LPB303_16115 (A0A176SZS6)
  nitric oxide + Fe(III)-[cytochrome c] + H2O = Fe(II)-[cytochrome c] + nitrite + 2 H(+) [RHEA:15233]

Pathway: nitrate reduction (denitrification) (nitrogen metabolism) in Polaribacter atrinae.
